Pathway: Porphyrin metabolism - Comamonas squillarum
KEGG pathway csqu00860
Organism: Comamonas squillarum (Prokaryotes > Bacteria > Betaproteobacteria > Comamonas)
The steps and any description are KEGG's general ones. This genome's genes are matched to them by orthology.
Only part of this genome's gene assignments is listed here.
Class: Metabolism > Metabolism of cofactors and vitamins

Heme biosynthesis, plants and bacteria, glutamate => heme (module M00121, complete in this genome):
1) L-Glutamate => L-Glutamyl-tRNA(Glu). tRNA(Glu) + L-Glutamate + ATP <=> L-Glutamyl-tRNA(Glu) + Diphosphate + AMP (R05578, EC 6.1.1.17). Catalysed by glutamyl-tRNA synthetase: gltX (N4T19_06425).
2) L-Glutamyl-tRNA(Glu) => (S)-4-Amino-5-oxopentanoate. L-Glutamyl-tRNA(Glu) + NADPH + H+ <=> (S)-4-Amino-5-oxopentanoate + tRNA(Glu) + NADP+ (R04109, EC 1.2.1.70). Catalysed by glutamyl-tRNA reductase: hemA (N4T19_11625).
3) (S)-4-Amino-5-oxopentanoate => 5-Aminolevulinate. 5-Aminolevulinate <=> (S)-4-Amino-5-oxopentanoate (R02272, EC 5.4.3.8). Catalysed by glutamate-1-semialdehyde 2,1-aminomutase: hemL (N4T19_20940).
4) 5-Aminolevulinate => Porphobilinogen. 2 5-Aminolevulinate <=> Porphobilinogen + 2 H2O (R00036, EC 4.2.1.24). Catalysed by porphobilinogen synthase: hemB (N4T19_14900).
5) Porphobilinogen => Hydroxymethylbilane. 4 Porphobilinogen + H2O <=> Hydroxymethylbilane + 4 Ammonia (R00084, EC 2.5.1.61). Catalysed by hydroxymethylbilane synthase: hemC (N4T19_08515).
6) Hydroxymethylbilane => Uroporphyrinogen III. Reaction R03165.
7) Uroporphyrinogen III => Coproporphyrinogen III. Uroporphyrinogen III <=> Coproporphyrinogen III + 4 CO2 (R03197, EC 4.1.1.37). Catalysed by uroporphyrinogen decarboxylase: hemE (N4T19_19495).
8) Coproporphyrinogen III => Protoporphyrinogen IX. Coproporphyrinogen III + Oxygen <=> Protoporphyrinogen IX + 2 CO2 + 2 H2O (R03220, EC 1.3.3.3). Catalysed by coproporphyrinogen III oxidase: hemF (N4T19_04165). Alternatively: Coproporphyrinogen III + 2 S-Adenosyl-L-methionine <=> Protoporphyrinogen IX + 2 CO2 + 2 L-Methionine + 2 5'-Deoxyadenosine (R06895, EC 1.3.98.3). Catalysed by oxygen-independent coproporphyrinogen III oxidase: hemN (N4T19_09475).
9) Protoporphyrinogen IX => Protoporphyrin. Reaction R03222 or R09489 or R12605.
10) Protoporphyrin => Heme. Protoporphyrin + Fe2+ <=> Heme + 2 H+ (R00310, EC 4.98.1.1). Catalysed by protoporphyrin/coproporphyrin ferrochelatase: hemH (N4T19_22105).

Cobalamin biosynthesis, cobyrinate a,c-diamide => cobalamin (module M00122, complete in this genome):
1) Cob(II)yrinate a,c diamide => Adenosyl cobyrinate a,c diamide. 2 ATP + 2 Cob(II)yrinate a,c diamide + [Reduced NADPH---hemoprotein reductase] <=> 2 Triphosphate + 2 Adenosyl cobyrinate a,c diamide + [Oxidized NADPH---hemoprotein reductase] (R12184, EC 2.5.1.17). Catalysed by cob(I)alamin adenosyltransferase: cobO (N4T19_09425).
2) Adenosyl cobyrinate a,c diamide => Adenosyl cobyrinate hexaamide. Reaction R05225.
3) Adenosyl cobyrinate hexaamide => Adenosyl cobinamide. ATP + Adenosyl cobyrinate hexaamide + (R)-1-Aminopropan-2-ol <=> ADP + Orthophosphate + Adenosyl cobinamide (R07302, EC 6.3.1.10). Catalysed by adenosylcobinamide-phosphate synthase: N4T19_11000.
4) Adenosyl cobinamide => Adenosyl cobinamide phosphate. Reaction R05221 or R06558.
- Alternative to steps 3-4: Adenosyl cobyrinate hexaamide => Adenosyl cobinamide phosphate. Adenosyl cobyrinate hexaamide + D-1-Aminopropan-2-ol O-phosphate + ATP <=> Adenosyl cobinamide phosphate + ADP + Orthophosphate (R06529, EC 6.3.1.10). Catalysed by adenosylcobinamide-phosphate synthase: N4T19_11000.
5) Adenosyl cobinamide phosphate => Adenosine-GDP-cobinamide. Reaction R05222.
6) New starting compound: Dimethylbenzimidazole => N1-(5-Phospho-alpha-D-ribosyl)-5,6-dimethylbenzimidazole. Nicotinate D-ribonucleotide + Dimethylbenzimidazole <=> Nicotinate + N1-(5-Phospho-alpha-D-ribosyl)-5,6-dimethylbenzimidazole + H+ (R04148, EC 2.4.2.21). Catalysed by nicotinate-nucleotide--dimethylbenzimidazole phosphoribosyltransferase: cobT (N4T19_09385).
7) N1-(5-Phospho-alpha-D-ribosyl)-5,6-dimethylbenzimidazole => alpha-Ribazole. Reaction R04594.
8) Adenosine-GDP-cobinamide + alpha-Ribazole => Cobamide coenzyme. Cobamide coenzyme + GMP <=> Adenosine-GDP-cobinamide + alpha-Ribazole (R05223, EC 2.7.8.26). Catalysed by adenosylcobinamide-GDP ribazoletransferase: cobS (N4T19_20505).

Cobalamin biosynthesis, aerobic, uroporphyrinogen III => precorrin 2 => cobyrinate a,c-diamide (module M00925, partly present):
1) Uroporphyrinogen III => Precorrin 2. 2 S-Adenosyl-L-methionine + Uroporphyrinogen III <=> 2 S-Adenosyl-L-homocysteine + Precorrin 2 (R03194, EC 2.1.1.107). Catalysed by uroporphyrin-III C-methyltransferase: cobA (N4T19_00085), cobA (N4T19_20320).
2) Precorrin 2 => Precorrin 3A. S-Adenosyl-L-methionine + Precorrin 2 <=> S-Adenosyl-L-homocysteine + Precorrin 3A + H+ (R03948, EC 2.1.1.130). Catalysed by precorrin-2/cobalt-factor-2 C20-methyltransferase: cobI (N4T19_19865).
3) Precorrin 3A => Precorrin 3B. Reaction R05217.
4) Precorrin 3B => Precorrin 4. S-Adenosyl-L-methionine + Precorrin 3B <=> S-Adenosyl-L-homocysteine + Precorrin 4 (R05180, EC 2.1.1.131). Catalysed by precorrin-3B C17-methyltransferase / cobalt-factor III methyltransferase: cobJ (N4T19_19860).
5) Precorrin 4 => Precorrin 5. S-Adenosyl-L-methionine + Precorrin 4 <=> S-Adenosyl-L-homocysteine + Precorrin 5 (R05181, EC 2.1.1.133). Catalysed by precorrin-4/cobalt-precorrin-4 C11-methyltransferase: cobM (N4T19_19840).
6) Precorrin 5 => Precorrin 6X. Precorrin 6X + Acetate + S-Adenosyl-L-homocysteine <=> Precorrin 5 + S-Adenosyl-L-methionine + H2O (R05219, EC 2.1.1.152). Catalysed by precorrin-6A synthase: cobF (N4T19_19835).
7) Precorrin 6X => Precorrin 6Y. Reaction R05150.
8) Precorrin 6Y => Precorrin 8X. 2 S-Adenosyl-L-methionine + Precorrin 6Y <=> 2 S-Adenosyl-L-homocysteine + Precorrin 8X + CO2 (R05149, EC 2.1.1.132). Catalysed by precorrin-6B C5,15-methyltransferase / cobalt-precorrin-6B C5,C15-methyltransferase: cbiE (N4T19_19850).
9) Precorrin 8X <=> Hydrogenobyrinate (R05177, EC 5.4.99.61). Catalysed by precorrin-8X/cobalt-precorrin-8 methylmutase: N4T19_19870.
10) Hydrogenobyrinate => Hydrogenobyrinate a,c diamide. Reaction R05224.
11) Hydrogenobyrinate a,c diamide => Cob(II)yrinate a,c diamide. Hydrogenobyrinate a,c diamide + Cobalt ion + ATP + H2O <=> Cob(II)yrinate a,c diamide + Orthophosphate + ADP + H+ (R05227, EC 6.6.1.2). Catalysed by cobaltochelatase CobN: cobN (N4T19_07235).

Further reactions:
- Cobalt-sirohydrochlorin => Cobalt-factor III. Cobalt-sirohydrochlorin + S-Adenosyl-L-methionine <=> Cobalt-factor III + S-Adenosyl-L-homocysteine (R05808, EC 2.1.1.151). Catalysed by precorrin-2/cobalt-factor-2 C20-methyltransferase: cobI.
- Cobalt-factor III => Cobalt-precorrin 4. S-Adenosyl-L-methionine + Cobalt-factor III + Reduced acceptor <=> S-Adenosyl-L-homocysteine + Cobalt-precorrin 4 + Acceptor (R11580, EC 2.1.1.272). Catalysed by precorrin-3B C17-methyltransferase / cobalt-factor III methyltransferase: cobJ.
- Cobalt-precorrin 4 => Cobalt-precorrin 5A. Cobalt-precorrin 4 + S-Adenosyl-L-methionine <=> Cobalt-precorrin 5A + S-Adenosyl-L-homocysteine (R05810, EC 2.1.1.271). Catalysed by precorrin-4/cobalt-precorrin-4 C11-methyltransferase: cobM.
- Cobalt-dihydro-precorrin 6 => Cobalt-precorrin 7. Cobalt-dihydro-precorrin 6 + S-Adenosyl-L-methionine <=> Cobalt-precorrin 7 + S-Adenosyl-L-homocysteine + CO2 (R07774, EC 2.1.1.196). Catalysed by precorrin-6B C5,15-methyltransferase / cobalt-precorrin-6B C5,C15-methyltransferase: cbiE.
- Cobalt-precorrin 7 => Cobalt-precorrin 8. Cobalt-precorrin 7 + S-Adenosyl-L-methionine <=> Cobalt-precorrin 8 + S-Adenosyl-L-homocysteine (R07775, EC 2.1.1.289). Catalysed by precorrin-6B C5,15-methyltransferase / cobalt-precorrin-6B C5,C15-methyltransferase: cbiE.
- Cobalt-precorrin 8 <=> Cobyrinate (R05814, EC 5.4.99.60). Catalysed by precorrin-8X/cobalt-precorrin-8 methylmutase: N4T19_19870.
- Coproporphyrin III => Fe-coproporphyrin III. Fe-coproporphyrin III + 2 H+ <=> Coproporphyrin III + Fe2+ (R11329, EC 4.99.1.9). Catalysed by protoporphyrin/coproporphyrin ferrochelatase: hemH.
- Cob(I)yrinate a,c diamide => Adenosyl cobyrinate a,c diamide. Cob(I)yrinate a,c diamide + ATP <=> Adenosyl cobyrinate a,c diamide + Triphosphate (R05220, EC 2.5.1.17). Catalysed by cob(I)alamin adenosyltransferase: cobO.
- Uroporphyrinogen I => Coproporphyrinogen I. Uroporphyrinogen I <=> Coproporphyrinogen I + 4 CO2 (R04972, EC 4.1.1.37). Catalysed by uroporphyrinogen decarboxylase: hemE.
- Heme => Heme O. Heme + H2O + trans,trans-Farnesyl diphosphate <=> Heme O + Diphosphate (R07411, EC 2.5.1.141). Catalysed by heme o synthase: cyoE (N4T19_21255).
- Cob(I)alamin => Cobamide coenzyme. ATP + Cob(I)alamin <=> Triphosphate + Cobamide coenzyme (R01492, EC 2.5.1.17). Catalysed by cob(I)alamin adenosyltransferase: cobO.
- Cobinamide => Adenosyl cobinamide. ATP + Cobinamide <=> Triphosphate + Adenosyl cobinamide (R07268, EC 2.5.1.17). Catalysed by cob(I)alamin adenosyltransferase: cobO.

Modules complete in this genome:
- Heme biosynthesis, plants and bacteria, glutamate => heme (M00121)
- Cobalamin biosynthesis, cobyrinate a,c-diamide => cobalamin (M00122)
